L-homocysteine biosynthesis in Solidesulfovibrio fructosivorans JJ]

Class: Amino-acid biosynthesis. Proteins placed by automatic annotation (unreviewed entries).

Sub-pathway: L-homocysteine from S-adenosyl-L-homocysteine
Step 1 of 1: adenosylhomocysteinase (EC 3.13.2.1). Genes: ahcY (DesfrDRAFT_3602, E1K152)
  S-adenosyl-L-homocysteine + H2O = L-homocysteine + adenosine [RHEA:21708]
